DUMP biosynthesis in Halorubrum cibi

Class: Pyrimidine metabolism. Proteins placed by automatic annotation (unreviewed entries).

Sub-pathway: dUMP from dCTP (dUTP route)
Step 1 of 2: dCTP deaminase (EC 3.5.4.13). Genes: dcd (SAMN06264867_108117, A0A521DXB0)
  dCTP + H2O + H(+) = dUTP + NH4(+) [RHEA:22680]
